Set
Organism: Mus musculus (translated from human by orthology)
Modification: phosphorylation
Evidence: text mining, prediction, high-throughput screens or automatic expansion of pathway diagrams; not curated as such by hand; the effect may be indirect
Protein name: Protein SET

Proteins and sites reported downstream:
1. Myc: Ser62 [REACH; PMID 25152373]
2. Rela: Ser534 [REACH; PMID 27244888]; Ser538 [REACH; PMID 27244888]